Organism: Spirodela polyrhiza
Source: MapMan bin assignment (MapMan store resource 545)

Genes assigned to this bin (2):
- spipo0g0031600
- spipo12g0063700

MapMan bin: RNA processing > RNA homeostasis > mRNA stress granule formation > stress granule assembly factor (UBP1)
Identifier: 16.4.9.3
Parent bin: RNA processing > RNA homeostasis > mRNA stress granule formation
